A KEGG organism pathway
Organism: Neptunomonas concharum (Prokaryotes > Bacteria > other Gammaproteobacteria > Neptunomonas)
The steps and any description are KEGG's general ones. This genome's genes are matched to them by orthology.

[Reactions]
  L-Asparagine => L-Aspartate. L-Asparagine + H2O <=> L-Aspartate + Ammonia (R00485, EC 3.5.1.1). Catalysed by L-asparaginase: F0U83_14485.
  3-Cyano-L-alanine => gamma-Glutamyl-beta-cyanoalanine. 3-Cyano-L-alanine + L-Glutamate <=> gamma-Glutamyl-beta-cyanoalanine + H2O (R03970, EC 2.3.2.2). Catalysed by gamma-glutamyltranspeptidase / glutathione hydrolase: ggt (F0U83_08265).
  3-Aminopropiononitrile => gamma-Glutamyl-beta-aminopropiononitrile. 3-Aminopropiononitrile + L-Glutamate <=> gamma-Glutamyl-beta-aminopropiononitrile + H2O (R03971, EC 2.3.2.2). Catalysed by gamma-glutamyltranspeptidase / glutathione hydrolase: ggt.
  Glycine <=> L-Serine. 5,10-Methylenetetrahydrofolate + Glycine + H2O <=> Tetrahydrofolate + L-Serine (R00945, EC 2.1.2.1). Catalysed by glycine hydroxymethyltransferase: F0U83_01870, F0U83_11805.

Name of this pathway: Cyanoamino acid metabolism - Neptunomonas concharum
KEGG pathway ncu00460
Class: Metabolism > Metabolism of other amino acids
